Streptomycin biosynthesis in unclassified Muribaculaceae (metagenomic species pangenome msp_1178)
Subsystem of Gut microbiome atlas model msp_1178, a genome-scale metabolic model of unclassified Muribaculaceae (metagenomic species pangenome msp_1178). It holds 5 reactions.
The model file names no subsystems; reactions are grouped by the subsystem or pathway that their identifiers have in BiGG, VMH, KEGG or MetaCyc, so a group may be only a fragment of its pathway.

1. ATP:D-glucose 6-phosphotransferase (rxn00216), EC 2.7.1.1, 2.7.1.2
   ATP + D-Glucose -> ADP + D-glucose-6-phosphate  (cytosol)

2. 1D-myo-inositol-3-phosphate lyase (isomerizing) (rxn05072), EC 5.5.1.4
   D-glucose-6-phosphate <-> Inositol 3-phosphate  (cytosol)

3. dTTP:alpha-D-glucose-1-phosphate thymidylyltransferase (rxn01675), EC 2.7.7.24, 2.7.7.33
   Glucose-1-phosphate + TTP <-> PPi + dTDPglucose  (cytosol)

4. dTDPglucose 4,6-hydro-lyase (rxn01997), EC 4.2.1.46
   dTDPglucose -> H2O + dTDP-4-oxo-6-deoxy-D-glucose  (cytosol)

5. dTDP-6-deoxy-L-mannose:NADP+ 4-oxidoreductase (rxn02003), EC 1.1.1.133
   NADPH + H+ + dTDP-4-oxo-L-rhamnose -> NADP + dTDP-rhamnose  (cytosol)